Organism: Homo sapiens
Evidence: text mining, prediction, high-throughput screens or automatic expansion of pathway diagrams; not curated as such by hand

Text-mined or predicted regulation:
Transcription factors without a cited paper, each regulates transcription of [this gene product]: CEBPA, EGR1, FOS, HNF4A, STAT1 [PAZAR, DoRothEA confidence D]

Target: PTGDR2
Identifier: Q9Y5Y4
Protein name: Prostaglandin D2 receptor 2